Pathway: C5-Branched dibasic acid metabolism - Dolichospermum heterosporum
KEGG pathway dht00660
Organism: Dolichospermum heterosporum (Prokaryotes > Bacteria > Cyanobacteriota > Dolichospermum)
Derived from the reference map by orthology, which does not show that the pathway is active here.
Only part of this genome's gene assignments is listed here.
Class: Metabolism > Carbohydrate metabolism

[Isoleucine biosynthesis, pyruvate => 2-oxobutanoate (module M00535, partly present)]
1. Pyruvate => (R)-2-Methylmalate. Reaction R07399.
2. (R)-2-Methylmalate <=> 2-Methylmaleate. (R)-2-Methylmalate <=> 2-Methylmaleate + H2O (R03896, EC 4.2.1.35). Catalysed by 3-isopropylmalate/(R)-2-methylmalate dehydratase large subunit: leuC (NG743_10125); 3-isopropylmalate/(R)-2-methylmalate dehydratase small subunit: leuD (NG743_10120).
3. 2-Methylmaleate <=> D-erythro-3-Methylmalate. 2-Methylmaleate + H2O <=> D-erythro-3-Methylmalate (R03898, EC 4.2.1.35). Catalysed by 3-isopropylmalate/(R)-2-methylmalate dehydratase large subunit: leuC; 3-isopropylmalate/(R)-2-methylmalate dehydratase small subunit: leuD.
4. D-erythro-3-Methylmalate <=> 2-Oxobutanoate. 2-Oxobutanoate + CO2 + NADH + H+ <=> D-erythro-3-Methylmalate + NAD+ (R00994, EC 1.1.1.85). Catalysed by 3-isopropylmalate dehydrogenase: leuB (NG743_20680).

[Further reactions]
- Pyruvate => (S)-2-Acetolactate. (S)-2-Acetolactate + CO2 <=> 2 Pyruvate (R00226, EC 2.2.1.6). Catalysed by acetolactate synthase I/II/III large subunit: NG743_15440, ilvB (NG743_20755); acetolactate synthase I/III small subunit: ilvN (NG743_14120).
- Itaconate <=> Itaconyl-CoA. ATP + Itaconate + CoA <=> ADP + Orthophosphate + Itaconyl-CoA (R02404, EC 6.2.1.5). Catalysed by succinyl-CoA synthetase alpha subunit: NG743_05530; succinyl-CoA synthetase beta subunit: NG743_05535.
